A KEGG organism pathway
Organism: Klebsiella pneumoniae subsp. pneumoniae KPNIH30 (Prokaryotes > Bacteria > Enterobacteria > Klebsiella)
The steps and any description are KEGG's general ones. This genome's genes are matched to them by orthology.

Reaction sequence 1
(1) 3-Phospho-D-glycerate => 3-Phosphonooxypyruvate. 3-Phospho-D-glycerate + NAD+ <=> 3-Phosphonooxypyruvate + NADH + H+ (R01513, EC 1.1.1.95). Catalysed by D-3-phosphoglycerate dehydrogenase / 2-oxoglutarate reductase: KPNIH30_05220, KPNIH30_07560, KPNIH30_22220.
(2) 3-Phosphonooxypyruvate => O-Phospho-L-serine. O-Phospho-L-serine + 2-Oxoglutarate <=> 3-Phosphonooxypyruvate + L-Glutamate (R04173, EC 2.6.1.52). Catalysed by phosphoserine aminotransferase: KPNIH30_09345.
(3) O-Phospho-L-serine => L-Serine. O-Phospho-L-serine + H2O <=> L-Serine + Orthophosphate (R00582, EC 3.1.3.3). Catalysed by phosphoserine phosphatase: serB (KPNIH30_03740).

Reaction sequence 2 (genes listed for only part of it)
(1) Glycine => L-Serine. 5,10-Methylenetetrahydrofolate + Glycine + H2O <=> Tetrahydrofolate + L-Serine (R00945, EC 2.1.2.1). Catalysed by glycine hydroxymethyltransferase: KPNIH30_19935.
(2) L-Serine => Hydroxypyruvate. Reaction R00588. No gene is listed for this step.
(3) Hydroxypyruvate => D-Glycerate. Reaction R01388. No gene is listed for this step.
(4) D-Glycerate => 2-Phospho-D-glycerate. D-Glycerate + ATP <=> 2-Phospho-D-glycerate + ADP (R08572, EC 2.7.1.165). Catalysed by glycerate 2-kinase: KPNIH30_11255.
(5) 2-Phospho-D-glycerate <=> Phosphoenolpyruvate. 2-Phospho-D-glycerate <=> Phosphoenolpyruvate + H2O (R00658, EC 4.2.1.11). Catalysed by enolase 1/2/3: eno (KPNIH30_21110).
(6) Phosphoenolpyruvate => Oxaloacetate. Orthophosphate + Oxaloacetate <=> H2O + Phosphoenolpyruvate + CO2 (R00345, EC 4.1.1.31). Catalysed by phosphoenolpyruvate carboxylase: KPNIH30_00510.
(7) Oxaloacetate => (S)-Malate. (S)-Malate + NAD+ <=> Oxaloacetate + NADH + H+ (R00342, EC 1.1.1.37). Catalysed by malate dehydrogenase: KPNIH30_24050.
(8) (S)-Malate => L-Malyl-CoA. Reaction R01256. No gene is listed for this step.
(9) L-Malyl-CoA => Glyoxylate. Reaction R00473. No gene is listed for this step.
(10) Glyoxylate => Glycine. Reaction R00588. No gene is listed for this step.

Reaction sequence 3 (genes listed for only part of it)
(1) Formaldehyde => Glycerone. Reaction R01440. No gene is listed for this step.
(2) Glycerone => Glycerone phosphate. Reaction R01011. No gene is listed for this step.
(3) Glycerone phosphate <=> D-Fructose 1,6-bisphosphate. D-Fructose 1,6-bisphosphate <=> Glycerone phosphate + D-Glyceraldehyde 3-phosphate (R01068, EC 4.1.2.13). Catalysed by fructose-bisphosphate aldolase, class II: KPNIH30_00255, KPNIH30_05615, KPNIH30_22260; fructose-bisphosphate aldolase, class I: KPNIH30_18245.
(4) D-Fructose 1,6-bisphosphate => D-Fructose 6-phosphate. D-Fructose 1,6-bisphosphate + H2O <=> D-Fructose 6-phosphate + Orthophosphate (R00762, EC 3.1.3.11). Catalysed by fructose-1,6-bisphosphatase II: KPNIH30_26035; fructose-1,6-bisphosphatase I: KPNIH30_02550.

Further reactions
Acetate <=> Acetyl phosphate. ATP + Acetate <=> ADP + Acetyl phosphate (R00315, EC 2.7.2.1). Catalysed by acetate kinase: KPNIH30_18960.
Acetyl phosphate <=> Acetyl-CoA. Acetyl-CoA + Orthophosphate <=> CoA + Acetyl phosphate (R00230, EC 2.3.1.8). Catalysed by phosphate acetyltransferase: KPNIH30_18965.
Acetate <=> Acetyl-CoA. ATP + Acetate + CoA <=> AMP + Diphosphate + Acetyl-CoA (R00235, EC 6.2.1.1). Catalysed by acetyl-CoA synthetase: KPNIH30_01740.
(2R)-3-Sulfolactate => 3-Sulfopyruvate. (2R)-3-Sulfolactate + NAD+ <=> 3-Sulfopyruvate + NADH + H+ (R07136, EC 1.1.1.37). Catalysed by malate dehydrogenase: KPNIH30_24050.
D-Fructose 6-phosphate => D-Fructose 1,6-bisphosphate. ATP + D-Fructose 6-phosphate <=> ADP + D-Fructose 1,6-bisphosphate (R00756, EC 2.7.1.11). Catalysed by 6-phosphofructokinase 1: KPNIH30_00240, KPNIH30_00395; 6-phosphofructokinase 2: KPNIH30_16145.
L-Serine => 5,10-Methylenetetrahydromethanopterin. L-Serine + 5,6,7,8-Tetrahydromethanopterin <=> 5,10-Methylenetetrahydromethanopterin + Glycine + H2O (R09099, EC 2.1.2.1). Catalysed by glycine hydroxymethyltransferase: KPNIH30_19935.
2-Phospho-D-glycerate <=> 3-Phospho-D-glycerate (R01518, EC 5.4.2.11, 5.4.2.12). Catalysed by 2,3-bisphosphoglycerate-dependent phosphoglycerate mutase: gpmA (KPNIH30_08215); 2,3-bisphosphoglycerate-independent phosphoglycerate mutase: KPNIH30_25805; 2,3-bisphosphoglycerate-dependent phosphoglycerate mutase: KPNIH30_03775.
Formate => CO2. Formate + NAD+ <=> H+ + CO2 + NADH (R00519, EC 1.17.1.9). Catalysed by formate dehydrogenase major subunit: KPNIH30_00220, KPNIH30_00225; formate dehydrogenase iron-sulfur subunit: KPNIH30_00215; formate dehydrogenase subunit gamma: KPNIH30_00210.
CO2 => Formate. CO2 + Hydrogen <=> Formate (R12754, EC 1.17.98.5). Catalysed by formate dehydrogenase (hydrogenase) / hydrogen-dependent carbon dioxide reductase: KPNIH30_01760, KPNIH30_01765, KPNIH30_15640.
Pyruvate => Phosphoenolpyruvate. ATP + Pyruvate + H2O <=> AMP + Phosphoenolpyruvate + Orthophosphate (R00199, EC 2.7.9.2). Catalysed by pyruvate, water dikinase: KPNIH30_16025.
S-(Hydroxymethyl)glutathione => S-Formylglutathione. S-(Hydroxymethyl)glutathione + NAD+ <=> S-Formylglutathione + NADH + H+ (R06983, EC 1.1.1.284). Catalysed by S-(hydroxymethyl)glutathione dehydrogenase / alcohol dehydrogenase: KPNIH30_14940.
S-Formylglutathione => Formate. S-Formylglutathione + H2O <=> Formate + Glutathione (R00527, EC 3.1.2.12). Catalysed by S-formylglutathione hydrolase: KPNIH30_18465.

Compounds on the reference map, across all species
CO2; Pyruvate; Acetyl-CoA; Acetate; Oxaloacetate; Glycine; Glyoxylate; Formate; L-Serine; Formaldehyde; Phosphoenolpyruvate; L-Tyrosine; D-Fructose 6-phosphate; Tetrahydrofolate; Glycerone phosphate; D-Glyceraldehyde 3-phosphate; Methanol; 5,10-Methylenetetrahydrofolate; (S)-Malate; Hydroxypyruvate; Glycerone; 3-Phospho-D-glycerate; D-Ribulose 5-phosphate; Methylamine; Acetyl phosphate; D-Xylulose 5-phosphate; CO; D-Glycerate; 2-Oxoadipate; D-Fructose 1,6-bisphosphate; Tyramine; Dimethylamine; Trimethylamine; Sulfoacetaldehyde; 2-Phospho-D-glycerate; Methanofuran; Coenzyme F420; Formylmethanofuran; O-Phospho-L-serine; S-Formylglutathione; N-Methyl-L-glutamate; Reduced coenzyme F420; Trimethylamine N-oxide; 5,6,7,8-Tetrahydromethanopterin; 5-Formyl-5,6,7,8-tetrahydromethanopterin; Methane; 3-Phosphonooxypyruvate; Coenzyme M; 2-(Methylthio)ethanesulfonate; 5,10-Methenyltetrahydromethanopterin; L-Malyl-CoA; 5,10-Methylenetetrahydromethanopterin; 5-Methyl-5,6,7,8-tetrahydromethanopterin; Coenzyme B; 5-Amino-6-(1-D-ribitylamino)uracil; Coenzyme M 7-mercaptoheptanoylthreonine-phosphate heterodisulfide; 3-Sulfopyruvate; D-arabino-Hex-3-ulose 6-phosphate; (2R)-O-Phospho-3-sulfolactate; (2R)-3-Sulfolactate; S-(Hydroxymethyl)glutathione; (R)-(Homo)2-citrate; 2-Oxopimelate; 2-Oxosuberate; 7-Oxoheptanoic acid; 7-Mercaptoheptanoic acid; 7-Mercaptoheptanoylthreonine; (-)-threo-Iso(homo)2-citrate; (R)-(Homo)3-citrate; (-)-threo-Iso(homo)3-citrate; 5-Methyl-H4SPT; Tetrahydrosarcinapterin; Coenzyme F420-3; Coenzyme F420-1; Coenzyme F420-0; 7,8-Didemethyl-8-hydroxy-5-deazariboflavin; (2S)-Lactyl-2-diphospho-5'-guanosine; (2S)-2-Phospholactate; cis-(Homo)2-aconitate; cis-(Homo)3-aconitate; gamma-Glutamyltyramine; (5-Formylfuran-3-yl)methyl phosphate; [5-(Aminomethyl)furan-3-yl]methyl phosphate; [5-(Aminomethyl)furan-3-yl]methyl diphosphate; (4-{4-[2-(gamma-L-Glutamylamino)ethyl]phenoxymethyl}furan-2-yl)methanamine; 5-Amino-5-(4-hydroxybenzyl)-6-(D-ribitylimino)-5,6-dihydrouracil; Dehydro coenzyme F420-0; Enolpyruvoyl-2-diphospho-5'-guanosine

Name of this pathway: Methane metabolism - Klebsiella pneumoniae subsp. pneumoniae KPNIH30
KEGG pathway kpw00680
Class: Metabolism > Energy metabolism

Methane is metabolized principally by methanotrophs and methanogens in the global carbon cycle. Methanotrophs consume methane as the only source of carbon, while methanogens produce methane as a metabolic byproduct. Methylotrophs, which are microorganisms that can obtain energy for growth by oxidizing one-carbon compounds, such as methanol and methane, are situated between methanotrophs and methanogens. Methanogens can obtain energy for growth by converting a limited number of substrates to methane under anaerobic conditions. Three types of methanogenic pathways are known: CO2 to methane, methanol to methane, and acetate to methane. Methanogens use 2-mercaptoethanesulfonate (CoM; coenzyme M) as the terminal methyl carrier in methanogenesis and have four enzymes for CoM biosynthesis. Coenzyme B-Coenzyme M heterodisulfide reductase (Hdr), requiring for the final reaction steps of methanogenic pathway, is divided into two types: cytoplasmic HdrABC in most methanogens and membrane-bound HdrED in Methanosarcina species. In methanotrophs and methyltrophs methane is oxidized to form formaldehyde, which is at the diverging point for further oxidation to CO2 for energy source and assimilation for biosynthesis. There are three pathways that convert formaldehyde to C2 or C3 compounds: serine pathway, ribulose monophosphate pathway, and xylulose monophosphate pathway. The first two pathways are found in prokaryotes and the third is found in yeast. As a special case of methylotrophs, various amines can be used as carbon sources in trimethylamine metabolism.

Modules complete in this genome
Serine biosynthesis, glycerate-3P => serine (M00020)

Related pathways
Glycolysis / Gluconeogenesis; Pentose phosphate pathway; Glycine, serine and threonine metabolism; Lysine biosynthesis; Glyoxylate and dicarboxylate metabolism; Other carbon fixation pathways; Riboflavin metabolism; Folate biosynthesis; Nitrogen metabolism; Sulfur metabolism
